Organism: Citrus clementina
Source: MapMan bin assignment (PLAZA 5.0)

Genes assigned to this bin (20):
Ciclev10023630m.g, LOC18053662, LOC18040117, LOC18047157, LOC18046237, LOC18051530, LOC18044239, LOC18039806, LOC18038946, LOC18039779, LOC18047158, LOC18039355, LOC18034411, LOC18045202, LOC18033963, LOC18044426, LOC18044285, LOC18040195, LOC18045786, LOC18039061

MapMan bin: Cell wall organisation > cell wall proteins > expansin activities > alpha-class expansin
Identifier: 21.4.2.1
Parent bin: Cell wall organisation > cell wall proteins > expansin activities
